DTMP biosynthesis via salvage pathway in Oceanicella actignis

Class: Pyrimidine metabolism. Proteins placed by automatic annotation (unreviewed entries).

Sub-pathway: dTMP from thymine
Step 1 of 2: thymidine phosphorylase (EC 2.4.2.4); pyrimidine-nucleoside phosphorylase (EC 2.4.2.2). Genes: deoA (SAMN05216200_102377, A0A1M7SGH4)
  thymidine + phosphate = 2-deoxy-alpha-D-ribose 1-phosphate + thymine [RHEA:16037]
